D-Amino acid metabolism - Polymorphum gilvum
KEGG pathway pgv00470
Organism: Polymorphum gilvum (Prokaryotes > Bacteria > Alphaproteobacteria > Polymorphum)
Derived from the reference map by orthology, which does not show that the pathway is active here.
Class: Metabolism > Metabolism of other amino acids

[Reactions]
- cis-4-Hydroxy-D-proline => 1-Pyrroline-4-hydroxy-2-carboxylate. cis-4-Hydroxy-D-proline + Acceptor <=> 1-Pyrroline-4-hydroxy-2-carboxylate + Reduced acceptor (R11428, EC 1.5.99.-). Catalysed by D-hydroxyproline dehydrogenase subunit beta: SL003B_3033.
- D-Ornithine <=> 5-Amino-2-oxopentanoic acid. D-Ornithine + 2-Oxo acid <=> 5-Amino-2-oxopentanoic acid + D-Amino acid (R02459, EC 2.6.1.21). Catalysed by D-alanine transaminase: SL003B_2300.
- D-Arginine <=> 5-Guanidino-2-oxopentanoate. D-Arginine + 2-Oxo acid <=> 5-Guanidino-2-oxopentanoate + D-Amino acid (R02924, EC 2.6.1.21). Catalysed by D-alanine transaminase: SL003B_2300.
- L-Alanine <=> D-Alanine (R00401, EC 5.1.1.1). Catalysed by alanine racemase: SL003B_2411.
- D-Alanine <=> Pyruvate. D-Alanine + 2-Oxoglutarate <=> Pyruvate + D-Glutamate (R01148, EC 2.6.1.21). Catalysed by D-alanine transaminase: SL003B_2300.
- D-Alanine => D-Alanyl-D-alanine. ATP + 2 D-Alanine <=> ADP + Orthophosphate + D-Alanyl-D-alanine (R01150, EC 6.3.2.4). Catalysed by D-alanine-D-alanine ligase: ddl (SL003B_1350).
- D-Alanine <=> Pyruvate. D-Amino acid + Pyruvate <=> 2-Oxo acid + D-Alanine (R01344, EC 2.6.1.21). Catalysed by D-alanine transaminase: SL003B_2300.
- D-Glutamine => D-Glutamate. D-Glutamine + H2O <=> D-Glutamate + Ammonia (R01579, EC 3.5.1.2). Catalysed by phosphoribosylformylglycinamidine synthase subunit PurQ / glutaminase: purQ (SL003B_1580).
- D-Glutamate => UDP-N-acetylmuramoyl-L-alanyl-D-glutamate. ATP + UDP-N-acetylmuramoyl-L-alanine + D-Glutamate <=> ADP + Orthophosphate + UDP-N-acetylmuramoyl-L-alanyl-D-glutamate (R02783, EC 6.3.2.9). Catalysed by UDP-N-acetylmuramoylalanine--D-glutamate ligase: murD (SL003B_1345).
- D-Glutamate => N-Acetyl-D-glutamate. D-Glutamate + Acetyl-CoA <=> N-Acetyl-D-glutamate + CoA (R13096, EC 2.3.1.-). Catalysed by D-glutamate N-acetyltransferase: SL003B_1492.
- N-Acetyl-D-glutamate <=> N-Acetyl-L-glutamate (R13097, EC 5.1.1.25). Catalysed by L-Ala-D/L-Glu epimerase / N-acetyl-D-glutamate racemase: SL003B_1491.
- L-Glutamate <=> D-Glutamate (R00260, EC 5.1.1.3). Catalysed by glutamate racemase: murI (SL003B_1569).
- D-Phenylalanine <=> Phenylpyruvate. D-Phenylalanine + 2-Oxoglutarate <=> Phenylpyruvate + D-Glutamate (R01582, EC 2.6.1.21). Catalysed by D-alanine transaminase: SL003B_2300.
- LL-2,6-Diaminoheptanedioate <=> meso-2,6-Diaminoheptanedioate (R02735, EC 5.1.1.7). Catalysed by diaminopimelate epimerase: SL003B_0158.
- meso-2,6-Diaminoheptanedioate => L-Lysine. meso-2,6-Diaminoheptanedioate <=> L-Lysine + CO2 (R00451, EC 4.1.1.20). Catalysed by diaminopimelate decarboxylase: SL003B_0125.
- D-Lysine => 6-Amino-2-oxohexanoate. D-Lysine + 2-Oxo acid <=> 6-Amino-2-oxohexanoate + D-Amino acid (R02851, EC 2.6.1.21). Catalysed by D-alanine transaminase: SL003B_2300.
